Organism: Homo sapiens

Predicted complexes listed under this subunit:
[this subunit], SAMD10 [hu.MAP3]

Subunit: CNKSR2